Lipoprotein biosynthesis (diacylglyceryl transfer) in Azotobacter chroococcum NCIMB 8003

Class: Protein modification. Proteins placed by automatic annotation (unreviewed entries).

Member: phosphatidylglycerol--prolipoprotein diacylglyceryl transferase (EC 2.5.1.145). Genes: lgt (Achr_3910, A0A0C4WP55)
  L-cysteinyl-[prolipoprotein] + a 1,2-diacyl-sn-glycero-3-phospho-(1'-sn-glycerol) = an S-1,2-diacyl-sn-glyceryl-L-cysteinyl-[prolipoprotein] + sn-glycerol 1-phosphate + H(+) [RHEA:56712]
